A KEGG organism pathway
Organism: Diaphorobacter aerolatus (Prokaryotes > Bacteria > Betaproteobacteria > Diaphorobacter)
Projected from a reference pathway through KEGG orthologs, so not all of it need apply to this organism.

[Reaction sequence 1]
1. Pyruvate => (S)-2-Acetolactate. (S)-2-Acetolactate + CO2 <=> 2 Pyruvate (R00226, EC 2.2.1.6). Catalysed by acetolactate synthase I/II/III large subunit: H9K75_04880; acetolactate synthase I/III small subunit: ilvN (H9K75_02630).
2. (S)-2-Acetolactate <=> 3-Hydroxy-3-methyl-2-oxobutanoic acid (R05071, EC 1.1.1.86). Catalysed by ketol-acid reductoisomerase: ilvC (H9K75_02625).
3. 3-Hydroxy-3-methyl-2-oxobutanoic acid <=> (R)-2,3-Dihydroxy-3-methylbutanoate. (R)-2,3-Dihydroxy-3-methylbutanoate + NADP+ <=> 3-Hydroxy-3-methyl-2-oxobutanoic acid + NADPH + H+ (R04440, EC 1.1.1.86). Catalysed by ketol-acid reductoisomerase: ilvC.
  Alternative to steps 2-3: (S)-2-Acetolactate => (R)-2,3-Dihydroxy-3-methylbutanoate. (R)-2,3-Dihydroxy-3-methylbutanoate + NADP+ <=> (S)-2-Acetolactate + NADPH + H+ (R04439, EC 1.1.1.86). Catalysed by ketol-acid reductoisomerase: ilvC.
4. (R)-2,3-Dihydroxy-3-methylbutanoate => 3-Methyl-2-oxobutanoic acid. (R)-2,3-Dihydroxy-3-methylbutanoate <=> 3-Methyl-2-oxobutanoic acid + H2O (R04441, EC 4.2.1.9). Catalysed by dihydroxy-acid dehydratase: ilvD (H9K75_20390).
5. 3-Methyl-2-oxobutanoic acid => L-Valine. L-Valine + 2-Oxoglutarate <=> 3-Methyl-2-oxobutanoic acid + L-Glutamate (R01214, EC 2.6.1.42). Catalysed by branched-chain amino acid aminotransferase: H9K75_12135.
6. New starting compound: 2-Oxobutanoate => (S)-2-Aceto-2-hydroxybutanoate. Pyruvate + 2-Oxobutanoate <=> (S)-2-Aceto-2-hydroxybutanoate + CO2 (R08648, EC 2.2.1.6). Catalysed by acetolactate synthase I/II/III large subunit: H9K75_04880; acetolactate synthase I/III small subunit: ilvN.
7. (S)-2-Aceto-2-hydroxybutanoate <=> (R)-3-Hydroxy-3-methyl-2-oxopentanoate (R05069, EC 1.1.1.86). Catalysed by ketol-acid reductoisomerase: ilvC.
8. (R)-3-Hydroxy-3-methyl-2-oxopentanoate <=> (R)-2,3-Dihydroxy-3-methylpentanoate. (R)-2,3-Dihydroxy-3-methylpentanoate + NADP+ <=> (R)-3-Hydroxy-3-methyl-2-oxopentanoate + NADPH + H+ (R05068, EC 1.1.1.86). Catalysed by ketol-acid reductoisomerase: ilvC.
9. (R)-2,3-Dihydroxy-3-methylpentanoate => (S)-3-Methyl-2-oxopentanoic acid. (R)-2,3-Dihydroxy-3-methylpentanoate <=> (S)-3-Methyl-2-oxopentanoic acid + H2O (R05070, EC 4.2.1.9). Catalysed by dihydroxy-acid dehydratase: ilvD.
10. (S)-3-Methyl-2-oxopentanoic acid => L-Isoleucine. L-Isoleucine + 2-Oxoglutarate <=> (S)-3-Methyl-2-oxopentanoic acid + L-Glutamate (R02199, EC 2.6.1.42). Catalysed by branched-chain amino acid aminotransferase: H9K75_12135.

[Reaction sequence 2 (genes listed for only part of it)]
1. 3-Methyl-2-oxobutanoic acid + Acetyl-CoA => alpha-Isopropylmalate. alpha-Isopropylmalate + CoA <=> Acetyl-CoA + 3-Methyl-2-oxobutanoic acid + H2O (R01213, EC 2.3.3.13). Catalysed by 2-isopropylmalate synthase: H9K75_02620, leuA (H9K75_12815).
2. alpha-Isopropylmalate <=> (2R,3S)-3-Isopropylmalate. alpha-Isopropylmalate <=> 2-Isopropylmaleate + H2O (R03968, EC 4.2.1.33). Catalysed by 3-isopropylmalate/(R)-2-methylmalate dehydratase large subunit: leuC (H9K75_07135); 3-isopropylmalate/(R)-2-methylmalate dehydratase small subunit: leuD (H9K75_02105), leuD (H9K75_07145). Then: (2R,3S)-3-Isopropylmalate <=> 2-Isopropylmaleate + H2O (R04001, EC 4.2.1.33). Catalysed by 3-isopropylmalate/(R)-2-methylmalate dehydratase large subunit: leuC; 3-isopropylmalate/(R)-2-methylmalate dehydratase small subunit: leuD.
3. (2R,3S)-3-Isopropylmalate => 4-Methyl-2-oxopentanoate. Reaction R04426 then R01652. No gene is listed for this step.

[Further reactions]
  L-Threonine => 2-Oxobutanoate. L-Threonine <=> 2-Oxobutanoate + Ammonia (R00996, EC 4.3.1.19). Catalysed by threonine dehydratase: ilvA (H9K75_08440), H9K75_12445, H9K75_15830.
  (R)-2-Methylmalate => 2-Methylmaleate. (R)-2-Methylmalate <=> 2-Methylmaleate + H2O (R03896, EC 4.2.1.35). Catalysed by 3-isopropylmalate/(R)-2-methylmalate dehydratase large subunit: leuC; 3-isopropylmalate/(R)-2-methylmalate dehydratase small subunit: leuD.
  2-Methylmaleate => D-erythro-3-Methylmalate. 2-Methylmaleate + H2O <=> D-erythro-3-Methylmalate (R03898, EC 4.2.1.35). Catalysed by 3-isopropylmalate/(R)-2-methylmalate dehydratase large subunit: leuC; 3-isopropylmalate/(R)-2-methylmalate dehydratase small subunit: leuD.
  L-Leucine <=> 4-Methyl-2-oxopentanoate. L-Leucine + 2-Oxoglutarate <=> 4-Methyl-2-oxopentanoate + L-Glutamate (R01090, EC 2.6.1.42). Catalysed by branched-chain amino acid aminotransferase: H9K75_12135.

Name of this pathway: Valine, leucine and isoleucine biosynthesis - Diaphorobacter aerolatus
KEGG pathway daer00290
Class: Metabolism > Amino acid metabolism

[Modules complete in this genome]
  Valine/isoleucine biosynthesis, pyruvate => valine / 2-oxobutanoate => isoleucine (M00019)
  Isoleucine biosynthesis, threonine => 2-oxobutanoate => isoleucine (M00570)
